Organism: Neisseria zalophi. Proteins placed by automatic annotation (unreviewed entries).

Sub-pathway: D-glyceraldehyde 3-phosphate and glycerone phosphate from D-glucose
Step 2 of 4: glucose-6-phosphate isomerase (EC 5.3.1.9). Genes: pgi (D0T92_00315, A0A5J6PWN3), pgi (D0T92_08300, A0A5J6Q0R7)
  alpha-D-glucose 6-phosphate = beta-D-fructose 6-phosphate [RHEA:11816]
Step 4 of 4: fructose-bisphosphate aldolase (EC 4.1.2.13). Genes: D0T92_04775 (A0A5J6PXR6)
  beta-D-fructose 1,6-bisphosphate = D-glyceraldehyde 3-phosphate + dihydroxyacetone phosphate [RHEA:14729]

Sub-pathway: D-glyceraldehyde 3-phosphate from glycerone phosphate
Step 1 of 1: triose-phosphate isomerase (EC 5.3.1.1). Genes: tpiA (D0T92_02920, A0A5J6PS88)
  D-glyceraldehyde 3-phosphate = dihydroxyacetone phosphate [RHEA:18585]

Sub-pathway: pyruvate from D-glyceraldehyde 3-phosphate
Step 2 of 5: phosphoglycerate kinase (EC 2.7.2.3). Genes: pgk (D0T92_00815, A0A5J6PVY5)
  (2R)-3-phosphoglycerate + ATP = (2R)-3-phospho-glyceroyl phosphate + ADP [RHEA:14801]
Step 3 of 5: phosphoglycerate mutase (2,3-diphosphoglycerate-dependent) (EC 5.4.2.11); phosphoglycerate mutase (2,3-diphosphoglycerate-independent) (EC 5.4.2.12). Genes: gpmA (D0T92_01645, A0A5J6PSM8)
  (2R)-2-phosphoglycerate = (2R)-3-phosphoglycerate [RHEA:15901]
Step 4 of 5: phosphopyruvate hydratase (EC 4.2.1.11). Genes: eno (D0T92_11270, A0A5J6PWF4)
  (2R)-2-phosphoglycerate = phosphoenolpyruvate + H2O [RHEA:10164]
Step 5 of 5: pyruvate kinase (EC 2.7.1.40). Genes: pyk (D0T92_00585, A0A5J6PR23)
  pyruvate + ATP = phosphoenolpyruvate + ADP + H(+) [RHEA:18157]

Pathway: glycolysis (carbohydrate degradation) in Neisseria zalophi.
